# DSC1
Organism: Gallus gallus

Receptors in cell-cell communication lists:
- DSC1: listed by ConnectomeDB2025; inferred from the human pair; PMID 21098030
- DSG2: listed by ConnectomeDB2025; inferred from the human pair; PMID 27298358
- DSG4: listed by ConnectomeDB2025; inferred from the human pair; PMID 27298358